Glutathione metabolism in Desulfuribacillus alkaliarsenatis

Class: Sulfur metabolism. Proteins placed by automatic annotation (unreviewed entries).

Member: glutathione gamma-glutamate hydrolase (EC 3.4.19.13); gamma-glutamyltransferase (EC 2.3.2.2). Genes: BHF68_06235 (A0A1E5G211)
  glutathione + H2O = L-cysteinylglycine + L-glutamate [RHEA:28807]
  an S-substituted glutathione + H2O = an S-substituted L-cysteinylglycine + L-glutamate [RHEA:59468]
  an N-terminal (5-L-glutamyl)-[peptide] + an alpha-amino acid = 5-L-glutamyl amino acid + an N-terminal L-alpha-aminoacyl-[peptide] [RHEA:23904]
